Organism: Eucalyptus grandis
Source: MapMan bin assignment (PLAZA 5.0)

Genes assigned to this bin (1):
- LOC104421759 (protein RNA-directed DNA methylation 3)

MapMan bin: Chromatin organisation > DNA methylation > RNA-directed DNA methylation (RdDM) pathway > RNA polymerase-V auxiliary factor (KTF1/SPT5L)
Identifier: 12.5.1.5
Parent bin: Chromatin organisation > DNA methylation > RNA-directed DNA methylation (RdDM) pathway
